# Protein translocation > chloroplast > inner envelope TIC translocation system > TIC-20 complex

Organism: Chenopodium quinoa
Source: MapMan bin assignment (MapMan store resource 546)

Protein translocation > chloroplast > inner envelope TIC translocation system > TIC-20 complex > component Tic20-I/IV (4):
aur62005527-ra, aur62014484-ra, aur62034517-ra, aur62024209-ra

Protein translocation > chloroplast > inner envelope TIC translocation system > TIC-20 complex > component Tic214 (2):
yp_009380188.1, yp_009380176.1

Protein translocation > chloroplast > inner envelope TIC translocation system > TIC-20 complex > component Tic100 (2):
aur62023939-ra, aur62038302-ra

Protein translocation > chloroplast > inner envelope TIC translocation system > TIC-20 complex > component Tic56 (2):
aur62030513-ra, aur62030780-ra

Identifier: 23.1.3.1
Parent bin: Protein translocation > chloroplast > inner envelope TIC translocation system
Child terms with annotated genes: Protein translocation > chloroplast > inner envelope TIC translocation system > TIC-20 complex > component Tic20-I/IV (4); Protein translocation > chloroplast > inner envelope TIC translocation system > TIC-20 complex > component Tic214 (2); Protein translocation > chloroplast > inner envelope TIC translocation system > TIC-20 complex > component Tic100 (2); Protein translocation > chloroplast > inner envelope TIC translocation system > TIC-20 complex > component Tic56 (2)
